Pyridoxal phosphate biosynthesis in Thiospirochaeta perfilievii P

Genome GCF_008329945.1 (Spirochaetota); 5 of 8 orthologous groups present.

- PdxB, 4-phosphoerythronate dehydrogenase (COG1052; EC 1.1.1.290): EW093_RS02795 (WP_149566929.1, 328 aa), EW093_RS04330 (WP_149567214.1, 317 aa), EW093_RS11120 (WP_149568478.1, 343 aa)
- dxs, Deoxyxylulose-5-phosphate synthase (COG1154; EC 2.2.1.7): EW093_RS14975 (WP_149569176.1, 637 aa)
- pdxK, Pyridoxal/pyridoxine/pyridoxamine kinase (COG2240; EC 2.7.1.35): EW093_RS04565 (WP_149567259.1, 276 aa)
- SNZ1, Pyridoxal 5'-phosphate synthase subunit PdxS (COG0214; EC 4.3.3.6): EW093_RS02635 (WP_149566898.1, 290 aa)
- SNZ2, Pyridoxal 5'-phosphate synthase subunit PdxT (glutamine amidotransferase) (COG0311; EC 4.3.3.6): EW093_RS02630 (WP_149566897.1, 184 aa)
Not found in this genome: pdxA (COG1995), pdxJ (COG0854), pdxH (COG0259)
